Clusters of the STRING functional association network
Organism: Shewanella xiamenensis

Mixed, incl. Outer membrane protein, bacterial, and Bacteriocin transport: ODR84028.1, ODR85198.1, ODR86004.1, ODR86164.1, ODR86564.1, ODR86916.1, cpoB, pal, tolB, ODR87521.1, tolR, tolQ, ODR87524.1, ODR87525.1
Mixed, incl. Bacteriocin transport, and Outer membrane protein, OmpA-like, conserved site: cpoB, pal, tolB, tolR, tolQ
Mixed, incl. TSP type-3 repeat, and Amidohydrolase family: ODR84028.1, ODR85198.1, ODR86004.1, ODR86164.1, ODR86564.1, ODR86916.1
Protein insertion into membrane, and Phospholipase activity: bamB, ODR84900.1, ODR85004.1, ODR85256.1, ODR86043.1, bamD, bamE, ODR86540.1, bamA, bamC, ODR87792.1
Protein insertion into membrane: bamB, bamD, bamE, bamA, bamC
Phospholipid transport: ODR84520.1, ODR84521.1, ODR84522.1, ODR84523.1, ODR84524.1
AMP-binding, conserved site, and Acyl-CoA dehydrogenase, middle domain: ODR84248.1, ODR84958.1, ODR85142.1, ODR86600.1, ODR87019.1, ODR87540.1
Lipopolysaccharide biosynthesis, and Lipopolysaccharide transport: lptE, ODR84525.1, ODR84526.1, lptC, lptA, ODR84529.1, ODR87919.1, gmhA, lpxC, kdsA, lpxL, hldE, lptD, ODR86343.1, ODR86344.1, lpxD, fabZ, lpxA, lpxB, lpxH, kdsB, lpxM, lpxK, ODR87605.1
Lipid A biosynthesis, and Lipopolysaccharide biosynthesis: ODR84525.1, ODR84526.1, ODR87919.1, gmhA, lpxC, kdsA, lpxL, hldE, lpxD, fabZ, lpxA, lpxB, lpxH, kdsB, lpxM, lpxK, ODR87605.1
Lipid A biosynthesis, and Lipopolysaccharide biosynthesis: ODR84525.1, ODR84526.1, ODR87919.1, lpxC, kdsA, lpxD, fabZ, lpxA, lpxB, lpxH, kdsB, lpxK
Lipid A biosynthesis: lpxC, lpxD, fabZ, lpxA, lpxB, lpxH
Lipopolysaccharide biosynthesis, and SIS domain: ODR84525.1, ODR84526.1, ODR87919.1, kdsA, kdsB, lpxK
Permease LptG/LptF-related, and Lipopolysaccharide transport: lptC, lptA, ODR84529.1, ODR86343.1, ODR86344.1
Mixed, incl. Chaperone-mediated protein folding, and Disulfide bond: ODR84055.1, ftsB, ODR84245.1, ODR84342.1, pcnB, ODR84496.1, ODR84691.1, sspA, orn, ODR84979.1, ODR84991.1, ODR85838.1, surA, cca, recO, ODR86327.1, ODR86328.1, ODR87031.1, ODR87254.1, ODR87613.1, ODR87619.1, ODR87621.1, ODR87622.1, dsbB, ODR83624.1, ODR83625.1, ODR83626.1
Mixed, incl. Poly A polymerase head domain, and Oligoribonuclease: ODR84055.1, ftsB, pcnB, ODR84496.1, ODR84691.1, sspA, orn, surA, cca, recO
Mixed, incl. SurA N-terminal domain, and Regulation of protein catabolic process: ftsB, ODR84691.1, sspA, surA, recO
Mixed, incl. Chaperone-mediated protein folding, and ArsC family: ODR84245.1, ODR84342.1, ODR84979.1, ODR84991.1, ODR87254.1, ODR87613.1, ODR87619.1, ODR87621.1, ODR87622.1, dsbB, ODR83624.1, ODR83625.1, ODR83626.1
Response to copper ion, and DsbB-like superfamily: ODR84245.1, ODR84342.1, ODR84979.1, ODR84991.1, dsbB, ODR83624.1, ODR83625.1
ArsC family, and AI-2E family transporter: ODR87254.1, ODR87613.1, ODR87619.1, ODR87621.1, ODR87622.1
Mixed, incl. Iron-type alcohol dehydrogenase-like, and acyl-CoA biosynthetic process: ODR85500.1, ODR86165.1, ODR86205.1, ODR86439.1, ODR86982.1, ODR87402.1, ODR87652.1, pflA, ackA, ODR87656.1
Glutathione metabolism, and Peroxidase activity: ODR84030.1, ODR84038.1, ODR84216.1, ODR84217.1, pepA, ODR84335.1, ODR84336.1, ODR84482.1, gshB, ODR84606.1, ODR84611.1, ODR84633.1, katG, hfq, ODR84865.1, ODR84880.1, ODR84899.1, ODR84920.1, ODR85203.1, ODR85316.1, ODR85320.1, ODR85348.1, katG-2, ODR86070.1, ODR86082.1, gshA, pepA-2, ODR86496.1, ODR86497.1, ODR86506.1, ODR86507.1, ODR86669.1, fur, ODR86851.1, ggt, ODR86888.1, ODR86903.1, ODR88031.1, ODR87009.1, ODR87089.1, pepN, ODR87528.1
Glutathione metabolism: ODR84038.1, ODR84216.1, ODR84217.1, pepA, ODR84482.1, gshB, ODR84606.1, ODR84611.1, ODR84899.1, ODR85203.1, ODR85316.1, ODR85320.1, ODR85348.1, ODR86070.1, gshA, pepA-2, ODR86496.1, ODR86497.1, ODR86506.1, ODR86507.1, ODR86851.1, ggt, ODR86888.1, ODR86903.1, ODR87009.1, pepN
Cytosol aminopeptidase family, catalytic domain, and Glutathione biosynthetic process: ODR84216.1, ODR84217.1, pepA, ODR84482.1, gshB, ODR84606.1, ODR86070.1, gshA, pepA-2, ODR86851.1, ggt, pepN
acyl-CoA biosynthetic process, and Acylphosphatase: ODR85500.1, ODR86165.1, ODR86982.1, ackA, ODR87656.1
Cytosol aminopeptidase family, catalytic domain: ODR84216.1, ODR84217.1, pepA, ODR84482.1, pepA-2
Glutathione S-transferase, N-terminal, and Glutathione peroxidase: ODR84038.1, ODR84611.1, ODR85203.1, ODR85320.1, ODR85348.1, ODR86497.1, ODR87009.1
Mixed, incl. Peroxidase activity, and Thioredoxin: ODR84030.1, ODR84335.1, ODR84336.1, ODR84633.1, katG, hfq, ODR84865.1, ODR84880.1, ODR84920.1, katG-2, ODR86082.1, ODR86669.1, fur, ODR88031.1, ODR87089.1, ODR87528.1
Redox-active center, and Peroxiredoxin, AhpC-type: ODR84030.1, ODR84335.1, ODR84336.1, ODR84633.1, ODR84880.1, ODR84920.1, fur, ODR88031.1, ODR87089.1, ODR87528.1
Peroxiredoxin, AhpC-type, and Pyridine nucleotide-disulphide oxidoreductase, class-II, active site: ODR84335.1, ODR84336.1, ODR84920.1, ODR87089.1, ODR87528.1
Catalase activity, and LSM domain superfamily: katG, hfq, ODR84865.1, katG-2, ODR86082.1, ODR86669.1
Cytochrome complex assembly, and Oxidoreductase activity, acting on a sulfur group of donors, disulfide as acceptor: ODR84445.1, ODR84446.1, msrA, ODR87862.1, ODR84448.1, ODR84449.1, ODR84450.1, ODR84452.1, msrB, msrA-2, ODR84458.1, dsbD, ODR87890.1, ODR84849.1, ODR84850.1, ODR84917.1, ODR85005.1, ODR85006.1, ODR85007.1, ODR85008.1, ODR85009.1, ccmA, ODR85012.1, ccmC, ODR85014.1, ccmE, ODR85365.1, msrA-3, msrA-4, ODR87334.1, ODR87755.1
Oxidoreductase activity, acting on a sulfur group of donors, disulfide as acceptor, and Thioredoxin domain: ODR84445.1, ODR84446.1, msrA, ODR87862.1, ODR84448.1, ODR84449.1, ODR84450.1, ODR84452.1, msrB, msrA-2, ODR84458.1, dsbD, ODR84917.1, ODR85005.1, ODR85365.1, msrA-3, msrA-4, ODR87334.1, ODR87755.1
Peptide methionine sulfoxide reductase, and Redoxin: msrB, msrA-2, ODR84458.1, dsbD, msrA-3, ODR87334.1, ODR87755.1
Iron-type alcohol dehydrogenase-like, and BssD/PflA/YjjW: ODR86205.1, ODR86439.1, ODR87402.1, ODR87652.1, pflA
Glutaredoxin, and Oxidoreductase activity, acting on a sulfur group of donors, disulfide as acceptor: msrA, ODR87862.1, ODR84448.1, ODR84449.1, ODR84452.1
Cytochrome complex assembly: ODR87890.1, ODR84849.1, ODR84850.1, ODR85006.1, ODR85007.1, ODR85008.1, ODR85009.1, ccmA, ODR85012.1, ccmC, ODR85014.1, ccmE
Cytochrome c-type biogenesis: ccmA, ODR85012.1, ccmC, ODR85014.1, ccmE
Mixed, incl. Helix_turn_helix, Arsenical Resistance Operon Repressor, and Thioredoxin domain: ODR84800.1, ODR84801.1, ODR84803.1, ODR84804.1, ODR84805.1, ODR84806.1, ODR84807.1, ODR84810.1, ODR87888.1, ODR87979.1
Mixed, incl. Thioredoxin domain, and Blockage of phagosome acidification: ODR84803.1, ODR84804.1, ODR84805.1, ODR84806.1, ODR84807.1
Mixed, incl. Bacterial (prokaryotic) histone like domain, and Zinc finger, DksA/TraR C4-type: csrA, ODR84777.1, ODR84778.1, ODR85717.1, ODR86450.1, ODR86785.1, ODR86894.1, ihfB, ihfA, ODR83726.1, ODR83727.1, ODR83728.1
